Organism: Eragrostis curvula
Source: MapMan bin assignment (PLAZA 5.0)

TAF module shared with SAGA/TFIId complexes (9):
EJB05_18368, EJB05_43132, EJB05_11298, EJB05_21303, EJB05_43122, EJB05_41732, EJB05_18465, EJB05_11302, EJB05_06155

TFIId complex (24):
EJB05_52884, EJB05_46408, EJB05_52888, EJB05_00098, EJB05_01546, EJB05_19616, EJB05_41711, EJB05_22237, EJB05_42502, EJB05_05336, EJB05_31466, EJB05_42973, EJB05_42526, EJB05_17681, EJB05_09828, EJB05_30630, EJB05_23717, EJB05_01549, EJB05_00905, EJB05_31464, EJB05_06013, EJB05_17410, EJB05_10154, EJB05_23728

SAGA complex (20):
EJB05_22730, EJB05_04458, EJB05_35042, EJB05_17927, EJB05_04368, EJB05_50632, EJB05_39910, EJB05_03048, EJB05_00098, EJB05_56782, EJB05_00804, EJB05_10833, EJB05_30317, EJB05_35038, EJB05_41711, EJB05_39890, EJB05_22571, EJB05_34505, EJB05_04323, EJB05_30630

MEDIATOR complex (54):
EJB05_00347, EJB05_00349, EJB05_05444, EJB05_05465, EJB05_06483, EJB05_08327, EJB05_09943, EJB05_09978, EJB05_09986, EJB05_09987, EJB05_10524, EJB05_10850, EJB05_10888, EJB05_12542, EJB05_13494, EJB05_15552, EJB05_15559, EJB05_19893, EJB05_23347, EJB05_23737, EJB05_23867, EJB05_24671, EJB05_30448, EJB05_31659, EJB05_31742,
EJB05_31986, EJB05_32265, EJB05_34815, EJB05_35521, EJB05_37505, EJB05_40018, EJB05_42243, EJB05_42505, EJB05_42536, EJB05_43962, EJB05_44715, EJB05_45692, EJB05_46189, EJB05_47038, EJB05_47041, EJB05_47043, EJB05_47572, EJB05_49805, EJB05_49828, EJB05_53380, EJB05_54692, EJB05_54858, EJB05_54859, EJB05_54861, EJB05_55376,
MED10, MED11, MED17, MED20

MapMan bin: RNA biosynthesis > RNA polymerase II-dependent transcription > transcription co-activation
Identifier: 15.3.4
Parent bin: RNA biosynthesis > RNA polymerase II-dependent transcription
Child terms with annotated genes: RNA biosynthesis > RNA polymerase II-dependent transcription > transcription co-activation > TAF module shared with SAGA/TFIId complexes (9); RNA biosynthesis > RNA polymerase II-dependent transcription > transcription co-activation > TFIId complex (24); RNA biosynthesis > RNA polymerase II-dependent transcription > transcription co-activation > SAGA complex (20); RNA biosynthesis > RNA polymerase II-dependent transcription > transcription co-activation > MEDIATOR complex (54)
